A KEGG organism pathway
Organism: Citrus x clementina (clementine) (Eukaryotes > Plants > Eudicots > Rue family)
Projected from a reference pathway through KEGG orthologs, so not all of it need apply to this organism.

[Reaction sequence 1]
Step 1: Phosphoenolpyruvate => Oxaloacetate. Orthophosphate + Oxaloacetate <=> H2O + Phosphoenolpyruvate + CO2 (R00345, EC 4.1.1.31). Catalysed by phosphoenolpyruvate carboxylase: CICLE_v10030580mg, CICLE_v10014164mg, CICLE_v10018719mg.
Step 2: Oxaloacetate <=> (S)-Malate. (S)-Malate + NADP+ <=> Oxaloacetate + NADPH + H+ (R00343, EC 1.1.1.82). Catalysed by malate dehydrogenase (NADP+): CICLE_v10031559mg.
Step 3: (S)-Malate <=> Pyruvate + CO2. (S)-Malate + NADP+ <=> Pyruvate + CO2 + NADPH + H+ (R00216, EC 1.1.1.40). Catalysed by malate dehydrogenase (oxaloacetate-decarboxylating)(NADP+): CICLE_v10007668mg, CICLE_v10007810mg, CICLE_v10025125mg.
Step 4: Pyruvate <=> Phosphoenolpyruvate. ATP + Pyruvate + Orthophosphate <=> AMP + Phosphoenolpyruvate + Diphosphate (R00206, EC 2.7.9.1). Catalysed by pyruvate, orthophosphate dikinase: CICLE_v10006837mg.

[Reaction sequence 2]
Step 1: Pyruvate + Thiamin diphosphate => 2-(alpha-Hydroxyethyl)thiamine diphosphate. Pyruvate + Thiamin diphosphate <=> 2-(alpha-Hydroxyethyl)thiamine diphosphate + CO2 (R00014, EC 1.2.4.1). Catalysed by pyruvate dehydrogenase E1 component subunit alpha: CICLE_v10031744mg, CICLE_v10020210mg; pyruvate dehydrogenase E1 component subunit beta: CICLE_v10015440mg, CICLE_v10031662mg.
Step 2: 2-(alpha-Hydroxyethyl)thiamine diphosphate + Enzyme N6-(lipoyl)lysine <=> [Dihydrolipoyllysine-residue acetyltransferase] S-acetyldihydrolipoyllysine + Thiamin diphosphate (R03270, EC 1.2.4.1). Catalysed by pyruvate dehydrogenase E1 component subunit alpha: CICLE_v10031744mg, CICLE_v10020210mg; pyruvate dehydrogenase E1 component subunit beta: CICLE_v10015440mg, CICLE_v10031662mg.
Step 3: [Dihydrolipoyllysine-residue acetyltransferase] S-acetyldihydrolipoyllysine <=> Acetyl-CoA + Enzyme N6-(dihydrolipoyl)lysine. Acetyl-CoA + Enzyme N6-(dihydrolipoyl)lysine <=> CoA + [Dihydrolipoyllysine-residue acetyltransferase] S-acetyldihydrolipoyllysine (R02569, EC 2.3.1.12). Catalysed by pyruvate dehydrogenase E2 component (dihydrolipoyllysine-residue acetyltransferase): CICLE_v10030940mg, CICLE_v100337541m, CICLE_v10001084mg, CICLE_v10025308mg, CICLE_v10031397mg.
- Alternative to steps 1-3: Pyruvate => Acetyl-CoA. Pyruvate + CoA + NAD+ <=> Acetyl-CoA + CO2 + NADH + H+ (R00209, EC 1.2.1.104). Catalysed by pyruvate dehydrogenase E1 component subunit alpha: CICLE_v10031744mg, CICLE_v10020210mg; pyruvate dehydrogenase E1 component subunit beta: CICLE_v10015440mg, CICLE_v10031662mg; dihydrolipoyl dehydrogenase: CICLE_v10004547mg, CICLE_v10004793mg; pyruvate dehydrogenase E2 component (dihydrolipoyllysine-residue acetyltransferase): CICLE_v10030940mg, CICLE_v100337541m, CICLE_v10001084mg, CICLE_v10025308mg, CICLE_v10031397mg.
Step 4: Enzyme N6-(dihydrolipoyl)lysine <=> Enzyme N6-(lipoyl)lysine. Enzyme N6-(dihydrolipoyl)lysine + NAD+ <=> Enzyme N6-(lipoyl)lysine + NADH + H+ (R07618, EC 1.8.1.4). Catalysed by dihydrolipoyl dehydrogenase: CICLE_v10004547mg, CICLE_v10004793mg.

[Further reactions]
- Oxaloacetate <=> (S)-Malate. (S)-Malate + NAD+ <=> Oxaloacetate + NADH + H+ (R00342, EC 1.1.1.37). Catalysed by malate dehydrogenase: CICLE_v10005394mg, CICLE_v10021075mg; malate dehydrogenase: CICLE_v10008562mg, CICLE_v10028730mg, CICLE_v10025945mg, CICLE_v10016114mg, CICLE_v10020378mg.
- Phosphoenolpyruvate => Pyruvate. ATP + Pyruvate <=> ADP + Phosphoenolpyruvate (R00200, EC 2.7.1.40). Catalysed by pyruvate kinase: CICLE_v10019453mg, CICLE_v10019997mg, CICLE_v10031317mg, CICLE_v10014963mg, CICLE_v10028326mg, CICLE_v10004626mg, CICLE_v10004407mg, CICLE_v10011472mg, CICLE_v10004616mg, CICLE_v10031093mg, CICLE_v10014977mg.
- Acetyl phosphate => Acetate. Acetyl phosphate + H2O <=> Acetate + Orthophosphate (R00317, EC 3.6.1.7). Catalysed by acylphosphatase: CICLE_v10012549mg.
- Acetate <=> Acetyl adenylate. ATP + Acetate <=> Diphosphate + Acetyl adenylate (R00316, EC 6.2.1.1). Catalysed by acetyl-CoA synthetase: CICLE_v10014353mg; acetate/butyrate---CoA ligase: CICLE_v10004645mg, CICLE_v10004641mg, CICLE_v10004649mg, CICLE_v10006792mg.
- Acetyl adenylate <=> Acetyl-CoA. Acetyl adenylate + CoA <=> AMP + Acetyl-CoA (R00236, EC 6.2.1.1). Catalysed by acetyl-CoA synthetase: CICLE_v10014353mg; acetate/butyrate---CoA ligase: CICLE_v10004645mg, CICLE_v10004641mg, CICLE_v10004649mg, CICLE_v10006792mg.
- Acetyl-CoA => Acetoacetyl-CoA. 2 Acetyl-CoA <=> CoA + Acetoacetyl-CoA (R00238, EC 2.3.1.9). Catalysed by acetyl-CoA C-acetyltransferase: CICLE_v10015403mg, CICLE_v10015452mg.
- Acetyl-CoA => (S)-Malate. (S)-Malate + CoA <=> Acetyl-CoA + H2O + Glyoxylate (R00472, EC 2.3.3.9). Catalysed by malate synthase: CICLE_v10019499mg.
- (S)-Malate <=> Pyruvate. (S)-Malate + NAD+ <=> Pyruvate + CO2 + NADH + H+ (R00214, EC 1.1.1.39). Catalysed by malate dehydrogenase (decarboxylating): CICLE_v10019380mg, CICLE_v10024268mg.
- Acetyl-CoA => Malonyl-CoA. ATP + Acetyl-CoA + HCO3- <=> ADP + Orthophosphate + Malonyl-CoA (R00742, EC 6.4.1.2). Catalysed by acetyl-CoA carboxylase, biotin carboxylase subunit: CICLE_v10007954mg; acetyl-CoA carboxylase carboxyl transferase subunit alpha: CICLE_v10023957mg, CICLE_v100111191m; acetyl-CoA carboxylase biotin carboxyl carrier protein: CICLE_v10012388mg, CICLE_v10012287mg; acetyl-CoA carboxylase / biotin carboxylase 1: CICLE_v10000007mg.
- Acetyl-CoA => alpha-Isopropylmalate. alpha-Isopropylmalate + CoA <=> Acetyl-CoA + 3-Methyl-2-oxobutanoic acid + H2O (R01213, EC 2.3.3.13). Catalysed by 2-isopropylmalate synthase: CICLE_v10020218mg.
- (R)-Lactate => Pyruvate. (R)-Lactate + 2 Ferricytochrome c <=> Pyruvate + 2 Ferrocytochrome c + 2 H+ (R00197, EC 1.1.2.4). Catalysed by D-lactate dehydrogenase (cytochrome): CICLE_v10011373mg.
- Oxaloacetate <=> Phosphoenolpyruvate. ATP + Oxaloacetate <=> ADP + Phosphoenolpyruvate + CO2 (R00341, EC 4.1.1.49). Catalysed by phosphoenolpyruvate carboxykinase (ATP): CICLE_v10000510mg, CICLE_v10025088mg.
- Phosphoenolpyruvate => Pyruvate. Nucleoside triphosphate + Pyruvate <=> NDP + Phosphoenolpyruvate (R02320, EC 2.7.1.40). Catalysed by pyruvate kinase: CICLE_v10019453mg, CICLE_v10019997mg, CICLE_v10031317mg, CICLE_v10014963mg, CICLE_v10028326mg, CICLE_v10004626mg, CICLE_v10004407mg, CICLE_v10011472mg, CICLE_v10004616mg, CICLE_v10031093mg, CICLE_v10014977mg.
- (S)-Malate <=> Fumarate. (S)-Malate <=> Fumarate + H2O (R01082, EC 4.2.1.2). Catalysed by fumarate hydratase, class II: CICLE_v10019838mg.
- (S)-Lactate <=> Pyruvate. (S)-Lactate + NAD+ <=> Pyruvate + NADH + H+ (R00703, EC 1.1.1.27). Catalysed by L-lactate dehydrogenase: CICLE_v10020910mg.
- Ethanol <=> Acetaldehyde. Ethanol + NADP+ <=> Acetaldehyde + NADPH + H+ (R00746, EC 1.1.1.2). Catalysed by alcohol dehydrogenase (NADP+): CICLE_v10013844mg, CICLE_v10013858mg, CICLE_v10005227mg, CICLE_v10012242mg, CICLE_v10012243mg, CICLE_v10012267mg.
- Acetaldehyde <=> Acetate. Acetaldehyde + NAD+ + H2O <=> Acetate + NADH + H+ (R00710, EC 1.2.1.3). Catalysed by aldehyde dehydrogenase (NAD+): CICLE_v10000776mg, CICLE_v10019638mg, CICLE_v10000949mg, CICLE_v10031155mg, CICLE_v10025492mg; aldehyde dehydrogenase family 7 member A1: CICLE_v10025411mg.
- Ethanol <=> Acetaldehyde. Ethanol + NAD+ <=> Acetaldehyde + NADH + H+ (R00754, EC 1.1.1.1). Catalysed by alcohol dehydrogenase: CICLE_v10020629mg; S-(hydroxymethyl)glutathione dehydrogenase / alcohol dehydrogenase: CICLE_v10033469mg, CICLE_v10031855mg, CICLE_v10001457mg, CICLE_v10020620mg, CICLE_v10001399mg, CICLE_v10001446mg; alcohol dehydrogenase class-P: CICLE_v10020607mg, CICLE_v10001500mg, CICLE_v10004052mg.
- (R)-S-Lactoylglutathione => (R)-Lactate. (R)-S-Lactoylglutathione + H2O <=> Glutathione + (R)-Lactate (R01736, EC 3.1.2.6). Catalysed by hydroxyacylglutathione hydrolase: CICLE_v10021094mg, CICLE_v10032268mg.
- Methylglyoxal => (R)-Lactate. (R)-Lactate <=> Methylglyoxal + H2O (R09796, EC 4.2.1.130). Catalysed by D-lactate dehydratase: CICLE_v10011868mg.
- (R)-S-Lactoylglutathione <=> Methylglyoxal. (R)-S-Lactoylglutathione <=> Glutathione + Methylglyoxal (R02530, EC 4.4.1.5). Catalysed by lactoylglutathione lyase: CICLE_v10016134mg, CICLE_v10016136mg, CICLE_v10008732mg, CICLE_v10008482mg, CICLE_v10029169mg.

[Compounds on the reference map, across all species]
Pyruvate; Acetyl-CoA; Acetate; Oxaloacetate; Succinate; Formate; Thiamin diphosphate; Phosphoenolpyruvate; Malonyl-CoA; Acetaldehyde; Fumarate; (S)-Malate; (S)-Lactate; Acetyl phosphate; (R)-Lactate; Acetoacetyl-CoA; (S)-Lactaldehyde; Ethanol; Methylglyoxal; (R)-Lactaldehyde; (R)-2-Hydroxybutane-1,2,4-tricarboxylate; (R)-2-Ethylmalate; alpha-Isopropylmalate; Acetylenedicarboxylate; (R)-S-Lactoylglutathione; 2-Hydroxyethylenedicarboxylate; 2-(alpha-Hydroxyethyl)thiamine diphosphate; Acetyl adenylate; 2-Propylmalate; Enzyme N6-(lipoyl)lysine; Enzyme N6-(dihydrolipoyl)lysine; [Dihydrolipoyllysine-residue acetyltransferase] S-acetyldihydrolipoyllysine

Name of this pathway: Pyruvate metabolism - Citrus x clementina (clementine)
KEGG pathway cic00620
Class: Metabolism > Carbohydrate metabolism

[Modules complete in this genome]
- C4-dicarboxylic acid cycle, NADP - malic enzyme type (M00172)
- CAM (Crassulacean acid metabolism), dark (M00168)
- Pyruvate oxidation, pyruvate => acetyl-CoA (M00307)
- CAM (Crassulacean acid metabolism), light (M00169)

[Related pathways]
- Glycolysis / Gluconeogenesis; Citrate cycle (TCA cycle); Fatty acid biosynthesis; Alanine, aspartate and glutamate metabolism; Glycine, serine and threonine metabolism; Valine, leucine and isoleucine biosynthesis; Lysine biosynthesis; Glyoxylate and dicarboxylate metabolism; Propanoate metabolism; Butanoate metabolism; Nicotinate and nicotinamide metabolism
